Organism: Triticum urartu

Inferred computationally, by protein orthology, from the curated rice pathway; names of forms and residue numbers follow that pathway's proteins.

Steps:

Step 1: coumarinic acid-beta-D-glucoside+H2O->coumarinate+beta-D-glucose
Inputs: coumarinic acid-beta-D-glucoside + H2O
Outputs: coumarinate + beta-D-glucose
Location: cytosol
Enzyme or catalyst: Homologues of Os3bglu7 - beta-glucosidase (LOC_OS03G49600.1), beta-glucosidase activity (EC 3.2.1.21)
Where:
  coumarinic acid-beta-D-glucoside = 2-(beta-D-glucosyloxy)-cis-cinnamic acid
  coumarinate = 2-(beta-D-glucosyloxy)-cis-cinnamate
  beta-D-glucose = D-glucopyranose
  Homologues of Os3bglu7 - beta-glucosidase (LOC_OS03G49600.1) = any of LOC125544391, LOC125550357

Members (2): LOC125544391, LOC125550357

Pathway: Coumarin biosynthesis (via 2-coumarate)
Plant Reactome R-TUR-1119284; GO: coumarin biosynthetic process (GO:0009805)

Part of: Secondary metabolism